Organism: Pelagerythrobacter marensis. Proteins placed by automatic annotation (unreviewed entries).

Sub-pathway: iminoaspartate from L-aspartate (oxidase route)
Step 1 of 1: L-aspartate oxidase (EC 1.4.3.16). Genes: AM2010_2512 (A0A0G3XBN1)
  L-aspartate + O2 = iminosuccinate + H2O2 [RHEA:25876]

Sub-pathway: quinolinate from L-kynurenine
Step 2 of 3: kynureninase (EC 3.7.1.3). Genes: kynU (AM2010_2032, A0A0G3XBX7)
  L-kynurenine + H2O = anthranilate + L-alanine + H(+) [RHEA:16813]
  3-hydroxy-L-kynurenine + H2O = 3-hydroxyanthranilate + L-alanine + H(+) [RHEA:25143]

Sub-pathway: quinolinate from iminoaspartate
Step 1 of 1: quinolinate synthase (EC 2.5.1.72). Genes: nadA (AM2010_243, A0A0G3X566)
  iminosuccinate + dihydroxyacetone phosphate = quinolinate + phosphate + 2 H2O + H(+) [RHEA:25888]

Sub-pathway: nicotinate D-ribonucleotide from quinolinate
Step 1 of 1: nicotinate-nucleotide diphosphorylase (carboxylating) (EC 2.4.2.19). Genes: AM2010_2286 (A0A0G3XD59)
  nicotinate beta-D-ribonucleotide + CO2 + diphosphate = quinolinate + 5-phospho-alpha-D-ribose 1-diphosphate + 2 H(+) [RHEA:12733]

Sub-pathway: deamido-NAD(+) from nicotinate D-ribonucleotide
Step 1 of 1: nicotinate-nucleotide adenylyltransferase (EC 2.7.7.18). Genes: nadD (AM2010_2203, A0A0G3XAP0)
  nicotinate beta-D-ribonucleotide + ATP + H(+) = deamido-NAD(+) + diphosphate [RHEA:22860]

Sub-pathway: NAD(+) from deamido-NAD(+) (L-Gln route)
Step 1 of 1: NAD(+) synthase (glutamine-hydrolyzing) (EC 6.3.5.1). Genes: nadE (AM2010_477, A0A0G3X7J6)
  deamido-NAD(+) + L-glutamine + ATP + H2O = L-glutamate + AMP + diphosphate + NAD(+) + H(+) [RHEA:24384]

Pathway: NAD(+) biosynthesis (cofactor biosynthesis) in Pelagerythrobacter marensis.
